Lipoate biosynthesis in Caldibacillus thermoamylovorans SSBM

Genome GCF_003096215.1 (Bacilli); 2 of 3 orthologous groups present.

- LipA, Lipoate synthase (COG0320; EC 2.8.1.8): CQJ30_RS16665 (WP_108898762.1, 311 aa)
  [[Fe-S] cluster scaffold protein carrying a second [4Fe-4S](2+) cluster] + N(6)-octanoyl-L-lysyl-[protein] + 2 oxidized [2Fe-2S]-[ferredoxin] + 2 S-adenosyl-L-methionine + 4 H(+) = [[Fe-S] cluster scaffold protein] + N(6)-[(R)-dihydrolipoyl]-L-lysyl-[protein] + 4 Fe(3+) + 2 hydrogen sulfide + 2 5'-deoxyadenosine + 2 L-methionine + 2 reduced [2Fe-2S]-[ferredoxin]
- LplA, Lipoate-protein ligase A (COG0095; EC 6.3.1.20): CQJ30_RS06425 (WP_108897784.1, 331 aa), CQJ30_RS16660 (WP_108898761.1, 282 aa), CQJ30_RS18445 (WP_041844698.1, 279 aa)
  L-lysyl-[lipoyl-carrier protein] + (R)-lipoate + ATP = N(6)-[(R)-lipoyl]-L-lysyl-[lipoyl-carrier protein] + AMP + diphosphate + H(+)
Not found in this genome: LipB (COG0321)
